L-histidine degradation into L-glutamate in Flavobacterium magnum

Class: Amino-acid degradation. Proteins placed by automatic annotation (unreviewed entries).

Sub-pathway: N-formimidoyl-L-glutamate from L-histidine
Step 1 of 3: histidine ammonia-lyase (EC 4.3.1.3). Genes: hutH (HYN48_08835, A0A2S0RFV5)
  L-histidine = trans-urocanate + NH4(+) [RHEA:21232]
Step 2 of 3: urocanate hydratase (EC 4.2.1.49). Genes: HYN48_00785 (A0A2S0RBU5)
  4-imidazolone-5-propanoate = trans-urocanate + H2O [RHEA:13101]
Step 3 of 3: imidazolonepropionase (EC 3.5.2.7). Genes: hutI (HYN48_11145, A0A2S0RHS7)
  4-imidazolone-5-propanoate + H2O = N-formimidoyl-L-glutamate [RHEA:23660]
